Organism: Homo sapiens
Evidence: text mining, prediction, high-throughput screens or automatic expansion of pathway diagrams; not curated as such by hand

Text-mined or predicted regulation:
RUNX1 (Runt-related transcription factor 1) regulates transcription of [this gene product] [PAZAR, DoRothEA confidence D; PMID 20019798]
Transcription factors without a cited paper, each regulates transcription of [this gene product]: CEBPA, CTCF, EGR1, ESR1, GATA3, HNF4A, MITF, PRDM14, STAT1, TAL1, TFAP2C [PAZAR, DoRothEA confidence D]; FOXA1 [HOCOMOCO, PAZAR, DoRothEA confidence C]; NR3C1, PGR, TEAD1, ZNF92 [ReMap, DoRothEA confidence D]

Target: PLCE1
Identifier: Q9P212
Protein name: 1-phosphatidylinositol 4,5-bisphosphate phosphodiesterase epsilon-1